Organism: Anaerotruncus colihominis DSM 17241. Proteins placed by automatic annotation (unreviewed entries).

Member: phenylacetate--CoA ligase (EC 6.2.1.30). Genes: ANACOL_03449 (B0PF70), paaK (ANACOL_03452, B0PF73)
  2-phenylacetate + ATP + CoA = phenylacetyl-CoA + AMP + diphosphate [RHEA:20956]

Pathway: phenylacetate degradation (aromatic compound metabolism) in Anaerotruncus colihominis DSM 17241.
